Tetrahydrofolate interconversion in Mucinivorans hirudinis

Class: One-carbon metabolism. Proteins placed by automatic annotation (unreviewed entries).

Member: glycine hydroxymethyltransferase (EC 2.1.2.1). Genes: glyA (BN938_2027, A0A060R946)
  (6R)-5,10-methylene-5,6,7,8-tetrahydrofolate + glycine + H2O = (6S)-5,6,7,8-tetrahydrofolate + L-serine [RHEA:15481]
Member: methylenetetrahydrofolate reductase (NADH) (EC 1.5.1.54); methylenetetrahydrofolate reductase [NAD(P)H] (EC 1.5.1.20). Genes: BN938_0035 (A0A060R5R9)
  (6S)-5-methyl-5,6,7,8-tetrahydrofolate + NAD(+) = (6R)-5,10-methylene-5,6,7,8-tetrahydrofolate + NADH + H(+) [RHEA:19821]
Member: methylenetetrahydrofolate dehydrogenase (NADP(+)) (EC 1.5.1.5); methenyltetrahydrofolate cyclohydrolase (EC 3.5.4.9). Genes: folD (BN938_1274, A0A060R7V4)
  (6R)-5,10-methylene-5,6,7,8-tetrahydrofolate + NADP(+) = (6R)-5,10-methenyltetrahydrofolate + NADPH [RHEA:22812]
  (6R)-5,10-methenyltetrahydrofolate + H2O = (6R)-10-formyltetrahydrofolate + H(+) [RHEA:23700]
